Oxidative phosphorylation in Mucilaginibacter arboris

Class: Energy metabolism. Proteins placed by automatic annotation (unreviewed entries).

Member: cytochrome-c oxidase (EC 7.1.1.9). Genes: ctaD (GO621_13325, A0A7K1SYY1)
  4 Fe(II)-[cytochrome c] + O2 + 8 H(+)(in) = 4 Fe(III)-[cytochrome c] + 2 H2O + 4 H(+)(out) [RHEA:11436]
